Path2Models BMID000000141329: Tryptophan metabolism
Organism: Nectria haematococca (strain 77-13-4 / ATCC MYA-4622 / FGSC 9596 / MPVI)
34 reactions and 39 genes.
The model assigns no subsystems; reactions are grouped by the KEGG pathway of their KEGG reaction, so a group may be only a fragment of its pathway. Arrows are two-way because the pipeline did not curate directions.

reaction | equation | compartment | EC | gene rule | PMID
(S)-3-Hydroxybutanoyl-CoA hydro-lyase | H2O + crotonoyl-CoA(4-) ⇌ (S)-3-hydroxybutanoyl-CoA(4-) | intracellular | 4.2.1.-, 4.2.1.116, 4.2.1.17, 4.2.1.55 | NECHADRAFT_104181 | -
(S)-3-Hydroxybutanoyl-CoA:NAD+ oxidoreductase | H(+) + NADH(2-) + acetoacetyl-CoA(4-) ⇌ (S)-3-hydroxybutanoyl-CoA(4-) + NAD(+) | intracellular | 1.1.1.157, 1.1.1.211, 1.1.1.35 | NECHADRAFT_71868 | -
2-oxoadipate dehydrogenase complex | CoA + 2-oxoadipate(2-) + NAD(+) ⇌ NADH(2-) + CO(2) + glutaryl-CoA(5-) | intracellular | 1.2.1.52, 1.2.4.2, 1.8.1.4, 2.3.1.61 | NECHADRAFT_71273 | -
Glutaryl-CoA:(acceptor) 2,3-oxidoreductase (decarboxylating) | CO(2) + crotonoyl-CoA(4-) + a reduced electron-transfer flavoprotein ⇌ Electron-transferring flavoprotein + glutaryl-CoA(5-) | intracellular | 1.3.8.6, 1.3.99.7 | NECHADRAFT_60828 | -
5-Hydroxykynurenamine decarboxy-lyase | H(+) + 5-hydroxy-L-kynurenine ⇌ CO(2) + 5-hydroxykynurenamine | intracellular | 4.1.1.28 | NECHADRAFT_50494 or NECHADRAFT_55523 | -
5-Hydroxykynurenamine:oxygen oxidoreductase(deaminating)(flavin-containing) | H2O + 5-hydroxykynurenamine + dioxygen ⇌ NH4(+) + H2O + hydrogen peroxide + quinoline-4,6-diol | intracellular | 1.4.3.4 | NECHADRAFT_41234 or NECHADRAFT_88150 | -
3-Hydroxykynurenamine:oxygen oxidoreductase(deaminating)(flavin-containing) | dioxygen + 3-Hydroxykynurenamine ⇌ NH4(+) + hydrogen peroxide + quinoline-4,8-diol | intracellular | 1.4.3.4 | NECHADRAFT_41234 or NECHADRAFT_88150 | -
5-Hydroxytryptamine:oxygen oxidoreductase(deaminating)(flavin-containing) | H(+) + H2O + serotonin + dioxygen ⇌ H(+) + (5-hydroxyindol-3-yl)acetaldehyde + NH4(+) + hydrogen peroxide | intracellular | 1.4.3.21, 1.4.3.22, 1.4.3.4 | NECHADRAFT_41234 or NECHADRAFT_88150 | -
5-Hydroxyindoleacetaldehyde:NAD+ oxidoreductase | 2 H(+) + NADH(2-) + (5-hydroxyindol-3-yl)acetate ⇌ (5-hydroxyindol-3-yl)acetaldehyde + H2O + NAD(+) | intracellular | 1.2.1.3 | NECHADRAFT_65782 | -
5-hydroxyindoleacetaldehyde:oxygen oxidoreductase | H(+) + (5-hydroxyindol-3-yl)acetate + hydrogen peroxide ⇌ (5-hydroxyindol-3-yl)acetaldehyde + H2O + dioxygen | intracellular | 1.2.3.1 | NECHADRAFT_65782 | -
R02670 | 2 H(+) + 2 hydrogen peroxide + 2 superoxide + Cinnavalininate ⇌ 2 3-hydroxyanthranilate + 4 dioxygen | intracellular | 1.11.1.21, 1.11.1.6 | NECHADRAFT_51890 or NECHADRAFT_57795 or NECHADRAFT_60561 or NECHADRAFT_66046 or NECHADRAFT_82555 or NECHADRAFT_85374 or NECHADRAFT_87797 or NECHADRAFT_92861 or NECHADRAFT_102077 or NECHADRAFT_52569 | -
3-Hydroxyanthranilate:oxygen 3,4-oxidoreductase (decyclizing) | H(+) + cis,cis-2-amino-3-(3-oxoprop-1-enyl)but-2-enedioate ⇌ 3-hydroxyanthranilate + dioxygen | intracellular | 1.13.11.6 | NECHADRAFT_100032 | -
3-Hydroxy-L-kynurenine hydrolase | H2O + 3-hydroxy-L-kynurenine zwitterion ⇌ H(+) + L-alanine zwitterion + 3-hydroxyanthranilate | intracellular | 3.7.1.3 | NECHADRAFT_104778 or NECHADRAFT_49794 | -
Formylkynurenine hydrolase | H(+) + N-formylanthranilate + L-alanine zwitterion ⇌ N-formyl-L-kynurenine zwitterion + H2O | intracellular | 3.7.1.3 | NECHADRAFT_104778 or NECHADRAFT_49794 | -
L-tryptophan:oxygen 2,3-oxidoreductase (decyclizing) | dioxygen + L-tryptophan zwitterion ⇌ N-formyl-L-kynurenine zwitterion | intracellular | 1.13.11.11, 1.13.11.52 | NECHADRAFT_70501 or NECHADRAFT_70795 or NECHADRAFT_85363 | -
L-Kynurenine hydrolase | H2O + L-kynurenine zwitterion ⇌ H(+) + anthranilate + L-alanine zwitterion | intracellular | 3.7.1.3 | NECHADRAFT_104778 or NECHADRAFT_49794 | -
RXN-10139.c | pyruvate + L-tryptophan zwitterion ⇌ 3-(indol-3-yl)pyruvate + L-alanine zwitterion | intracellular | 2.6.1.-, 2.6.1.99 | NECHADRAFT_51829 or NECHADRAFT_74483 | -
L-Tryptophan:2-oxoglutarate aminotransferase | 2-oxoglutarate + L-tryptophan zwitterion ⇌ 3-(indol-3-yl)pyruvate + L-glutamate | intracellular | 2.6.1.27 | NECHADRAFT_51829 or NECHADRAFT_74483 | -
5-Hydroxy-L-tryptophan:2-oxoglutarate aminotransferase | 2-oxoglutarate + 5-hydroxy-L-tryptophan zwitterion ⇌ L-glutamate + 5-Hydroxyindolepyruvate | intracellular | 2.6.1.27 | NECHADRAFT_51829 or NECHADRAFT_74483 | -
3-Hydroxy-L-kynurenine:2-oxoglutarate aminotransferase | 2-oxoglutarate + 3-hydroxy-L-kynurenine zwitterion ⇌ 4-(2-amino-3-hydroxyphenyl)-2,4-dioxobutanoate + L-glutamate | intracellular | 2.6.1.7 | NECHADRAFT_56943 | -
L-Kynurenine:2-oxoglutarate aminotransferase | 2-oxoglutarate + L-kynurenine zwitterion ⇌ 4-(2-aminophenyl)-2,4-dioxobutanoate + L-glutamate | intracellular | 2.6.1.7 | NECHADRAFT_56943 | -
L-Tryptophan:oxygen oxidoreductase (deaminating) | H2O + dioxygen + L-tryptophan zwitterion ⇌ NH4(+) + hydrogen peroxide + 3-(indol-3-yl)pyruvate | intracellular | 1.4.3.2 | NECHADRAFT_51829 or NECHADRAFT_74483 | -
Tryptamine:oxygen oxidoreductase(deaminating) | H(+) + H2O + dioxygen + tryptaminium ⇌ H(+) + NH4(+) + hydrogen peroxide + indole-3-acetaldehyde | intracellular | 1.4.3.21, 1.4.3.22, 1.4.3.4 | NECHADRAFT_41234 or NECHADRAFT_88150 | -
Indole-3-acetaldehyde:NAD+ oxidoreductase | H2O + indole-3-acetaldehyde + NAD(+) ⇌ 2 H(+) + NADH(2-) + indole-3-acetate | intracellular | 1.2.1.3 | NECHADRAFT_65782 | -
Indole-3-acetamide amidohydrolase | H2O + indole-3-acetamide ⇌ NH4(+) + indole-3-acetate | intracellular | 3.5.1.4 | NECHADRAFT_30636 or NECHADRAFT_49457 or NECHADRAFT_50163 or NECHADRAFT_70883 or NECHADRAFT_75861 | -
2-aminomuconate aminohydrolase | H(+) + H2O + 2-Aminomuconate ⇌ H(+) + NH4(+) + (3E)-2-oxohex-3-enedioate | intracellular | 3.5.99.5 | NECHADRAFT_51933 | -
melatonin:oxygen 2,3-dioxygenase (indole-decyclizing) | melatonin + dioxygen ⇌ N1-acetyl-N2-formyl-5-methoxykynuramine | intracellular | 1.13.11.42, 1.13.11.52 | NECHADRAFT_70501 or NECHADRAFT_70795 or NECHADRAFT_85363 | -
substrate,reduced-flaboprotein:oxygen oxidoreductase (RH-hydroxylating or -epoxidizing) | H2O + an oxidized flavoprotein + 6-hydroxymelatonin ⇌ melatonin + a reduced flavoprotein + dioxygen | intracellular | 1.14.14.1 | NECHADRAFT_37323 or NECHADRAFT_85746 | -
5-hydroxytryptamine:oxygen 2,3-dioxygenase (indole-decyclizing) | Formyl-5-hydroxykynurenamine ⇌ serotonin + dioxygen | intracellular | 1.13.11.42, 1.13.11.52 | NECHADRAFT_70501 or NECHADRAFT_70795 or NECHADRAFT_85363 | -
5-hydroxy-L-tryptophan:oxygen 2,3-dioxygenase (indole-decyclizing) | dioxygen + 5-hydroxy-L-tryptophan zwitterion ⇌ 5-hydroxy-N-formylkynurenine | intracellular | 1.13.11.42, 1.13.11.52 | NECHADRAFT_70501 or NECHADRAFT_70795 or NECHADRAFT_85363 | -
L-Kynurenine,NADPH:oxygen oxidoreductase (3-hydroxylating) | H2O + NADP(+) + 3-hydroxy-L-kynurenine zwitterion ⇌ H(+) + L-kynurenine zwitterion + dioxygen + NADPH | intracellular | 1.14.13.9 | NECHADRAFT_98614 | -
5-Hydroxy-L-tryptophan decarboxy-lyase | H(+) + 5-hydroxy-L-tryptophan zwitterion ⇌ CO(2) + serotonin | intracellular | 4.1.1.28 | NECHADRAFT_50494 or NECHADRAFT_55523 | -
L-Tryptophan decarboxy-lyase | H(+) + L-tryptophan zwitterion ⇌ CO(2) + tryptaminium | intracellular | 4.1.1.28 | NECHADRAFT_50494 or NECHADRAFT_55523 | -
Acetyl-CoA:acetyl-CoA C-acetyltransferase | CoA + acetoacetyl-CoA(4-) ⇌ 2 acetyl-CoA(4-) | intracellular | 2.3.1.16, 2.3.1.9 | NECHADRAFT_75529 or NECHADRAFT_90963 | -

Genes: NECHADRAFT_104181, NECHADRAFT_75529, NECHADRAFT_90963, NECHADRAFT_60828, NECHADRAFT_51890, NECHADRAFT_57795, NECHADRAFT_60561, NECHADRAFT_66046, NECHADRAFT_82555, NECHADRAFT_85374, NECHADRAFT_87797, NECHADRAFT_92861, NECHADRAFT_102077, NECHADRAFT_52569, NECHADRAFT_70501, NECHADRAFT_70795, NECHADRAFT_85363, NECHADRAFT_51829, NECHADRAFT_74483, NECHADRAFT_37323, NECHADRAFT_85746, NECHADRAFT_41234, NECHADRAFT_88150, NECHADRAFT_50494, NECHADRAFT_55523, NECHADRAFT_71273, NECHADRAFT_100032, NECHADRAFT_104778, NECHADRAFT_49794, NECHADRAFT_98614, NECHADRAFT_56943, NECHADRAFT_65782, NECHADRAFT_30636, NECHADRAFT_49457, NECHADRAFT_50163, NECHADRAFT_70883, NECHADRAFT_75861, NECHADRAFT_51933, NECHADRAFT_71868